EMBL GEMs Bacillus coagulans DSM 1 ATCC 7050: Glycine, serine and threonine metabolism
Organism: Bacillus coagulans DSM 1 ATCC 7050
3 reactions and 2 genes.
The model file names no subsystems; reactions are grouped by the subsystem or pathway that their identifiers have in BiGG, VMH, KEGG or MetaCyc, so a group may be only a fragment of its pathway.

1. Betaine-homocysteine S-methyltransferase, EC 2.1.1.5
   Glycine betaine + L-Homocysteine => L-Methionine + N,N-Dimethylglycine  (cytosol)

2. DMGDH
   FAD + H2O + N,N-Dimethylglycine <=> FADH2 + Formaldehyde + Sarcosine  (cytosol)

3. Glycine-cleavage complex, EC 1.4.4.2
   Glycine + H+ + Lipoylprotein => CO2 + S Aminomethyldihydrolipoylprotein  (cytosol)
   Genes: gcvPB [WP_013859634_1] and gcvPA [WP_029141284_1]